Organism: Mus musculus
Source: Rat Genome Database disease ontology annotations
Evidence codes: ISO sequence orthology

Genes annotated directly (1):
- Cenpf (centromere protein F): ISO from CTD; ISO from OMIM; ISO from ClinVar PMID:25564561

Disease: Stromme syndrome
A primary ciliary dyskinesia that is characterized by autosomal recessive inheritance and ciliopathy with some type of intestinal atresia, variable ocular abnormalities, microcephaly, and has material basis in compound heterozygous mutation in the CENPF gene on chromosome 1q41.
Identifier: DOID:0110595
Synonyms: apple peel syndrome with microcephaly and ocular anomalies; CENPF-RELATED CONDITION; CENPF-RELATED DISORDERS; CILD31; jejunal atresia with microcephaly and ocular anomalies; lethal fetal brain malformation-duodenal atresia-bilateral renal hypoplasia syndrome
Parent terms: is a intestinal atresia; is a microcephaly; is a syndrome; is a Eye Abnormalities; is a primary ciliary dyskinesia
